A KEGG organism pathway
Organism: Glacieibacterium megasporae (Prokaryotes > Bacteria > Alphaproteobacteria > Glacieibacterium)
The steps and any description are KEGG's general ones. This genome's genes are matched to them by orthology.

## Reactions
dTDP-glucose => dTDP-4-oxo-6-deoxy-D-glucose. dTDP-glucose <=> dTDP-4-oxo-6-deoxy-D-glucose + H2O (R06513, EC 4.2.1.46). Catalysed by dTDP-glucose 4,6-dehydratase: rfbB (KTC28_13505).
Malonyl-CoA => 3,5-Dihydroxyphenylacetyl-CoA. 4 Malonyl-CoA <=> 3,5-Dihydroxyphenylacetyl-CoA + 3 CoA + 4 CO2 + H2O (R06625, EC 2.3.1.246). Catalysed by dehydration protein DpgD: KTC28_01735.

Name of this pathway: Biosynthesis of vancomycin group antibiotics - Glacieibacterium megasporae
KEGG pathway pmea01055
Class: Metabolism > Metabolism of terpenoids and polyketides
